Heme biosynthesis in Thermanaerosceptrum fracticalcis DRI-13

Genome GCF_000746025.2 (Clostridia); 8 of 14 orthologous groups present.

- GlnS, Glutamyl-tRNA synthetase (COG0008; EC 6.1.1.17): BR63_RS10655 (WP_081908002.1, 570 aa), BR63_RS14735 (WP_081908295.1, 490 aa)
  tRNA(Glu) + L-glutamate + ATP = L-glutamyl-tRNA(Glu) + AMP + diphosphate
- HemA, Glutamyl-tRNA reductase (COG0373; EC 1.2.1.70): BR63_RS05945 (WP_034423597.1, 433 aa)
  (S)-4-amino-5-oxopentanoate + tRNA(Glu) + NADP(+) = L-glutamyl-tRNA(Glu) + NADPH + H(+)
- HemL, Glutamate-1-semialdehyde aminotransferase (COG0001; EC 5.4.3.8): BR63_RS05925 (WP_034423604.1, 431 aa), BR63_RS12285 (WP_034420618.1, 433 aa)
  (S)-4-amino-5-oxopentanoate = 5-aminolevulinate
- HemB, Delta-aminolevulinic acid dehydratase (porphobilinogen synthase) (COG0113; EC 4.2.1.24): BR63_RS05930 (WP_034423602.1, 329 aa)
  2 5-aminolevulinate = porphobilinogen + 2 H2O + H(+)
- HemC, Porphobilinogen deaminase (COG0181; EC 2.5.1.61): BR63_RS05940 (WP_034423598.1, 311 aa)
  4 porphobilinogen + H2O = hydroxymethylbilane + 4 NH4(+)
- HemD, Uroporphyrinogen-III synthase (COG1587; EC 4.2.1.75): BR63_RS05935 (WP_034423600.1, 504 aa)
  hydroxymethylbilane = uroporphyrinogen III + H2O
- HemN, Coproporphyrinogen III oxidase, SAM-dependent (COG0635; EC 1.3.98.3): BR63_RS02620 (WP_081908120.1, 498 aa), BR63_RS07475 (WP_034422429.1, 378 aa)
  coproporphyrinogen III + 2 S-adenosyl-L-methionine = protoporphyrinogen IX + 2 5'-deoxyadenosine + 2 L-methionine + 2 CO2
- CysG2, Siroheme synthase (precorrin-2 oxidase/ferrochelatase domain) (COG1648; EC 1.3.1.76): BR63_RS05950 (WP_034423595.1, 213 aa)
  precorrin-2 + NAD(+) = sirohydrochlorin + NADH + 2 H(+)
Not found in this genome: HemE (COG0407), HemF (COG0408), FldA (COG0716), HemY (COG1232), HemJ (COG1981), HemH (COG0276)
